Cell cycle organisation > mitosis and meiosis > meiotic recombination > DNA strand exchange > RAD51c-XRCC3 accessory DSB repair heterodimer > component XRCC3
Daucus carota, MapMan bin assignment (PLAZA 5.0)

Identifier: 13.3.5.4.3.2
Parent bin: Cell cycle organisation > mitosis and meiosis > meiotic recombination > DNA strand exchange > RAD51c-XRCC3 accessory DSB repair heterodimer

Genes assigned to this bin (1):
- DCAR_014703
